Selenocysteinyl-tRNA(Sec) biosynthesis in Dialister hominis

Class: Aminoacyl-tRNA biosynthesis. Proteins placed by automatic annotation (unreviewed entries).

Sub-pathway: L-seryl-tRNA(Sec) from L-serine and tRNA(Sec)
Step 1 of 1: serine--tRNA ligase (EC 6.1.1.11). Genes: serS (Dia5BBH33_10810, A0A8D5A2L3)
  tRNA(Ser) + L-serine + ATP = L-seryl-tRNA(Ser) + AMP + diphosphate + H(+) [RHEA:12292]
  tRNA(Sec) + L-serine + ATP = L-seryl-tRNA(Sec) + AMP + diphosphate + H(+) [RHEA:42580]
